# RNA processing > pre-mRNA splicing > U2-type-intron-specific major spliceosome > U5 small nuclear ribonucleoprotein particle (snRNP) > protein factor (SNU114/U5-116kDa)

Organism: Solanum tuberosum
Source: MapMan bin assignment (PLAZA 5.0)

Genes assigned to this bin (1):
- LOC102588627 (116 kDa U5 small nuclear ribonucleoprotein component)

Identifier: 16.2.1.4.2
Parent bin: RNA processing > pre-mRNA splicing > U2-type-intron-specific major spliceosome > U5 small nuclear ribonucleoprotein particle (snRNP)
